A KEGG organism pathway
Organism: Methylomonas rapida (Prokaryotes > Bacteria > other Gammaproteobacteria > Methylomonas)
Projected from a reference pathway through KEGG orthologs, so not all of it need apply to this organism.
Only part of this genome's gene assignments is listed here.

[Reactions]
* Glutaconyl-1-CoA => Crotonoyl-CoA. Glutaconyl-1-CoA <=> Crotonoyl-CoA + CO2 (R03028, EC 1.3.8.6, 7.2.4.5). Catalysed by carboxybiotin decarboxylase: NM686_011610.

This pathway is Benzoate degradation - Methylomonas rapida.
KEGG pathway mrp00362
Class: Metabolism > Xenobiotics biodegradation and metabolism
